N(7)-methylguanine-tRNA biosynthesis in Nocardioides mangrovicus

Class: tRNA modification. Proteins placed by automatic annotation (unreviewed entries).

Member: tRNA (guanine(46)-N(7))-methyltransferase (EC 2.1.1.33). Genes: trmB (D9V37_01210, A0A3L8P870)
  guanosine(46) in tRNA + S-adenosyl-L-methionine = N(7)-methylguanosine(46) in tRNA + S-adenosyl-L-homocysteine [RHEA:42708]
